Tetrahydrofolate interconversion in Corynebacterium mustelae

Class: One-carbon metabolism. Proteins placed by automatic annotation (unreviewed entries).

Member: glycine hydroxymethyltransferase (EC 2.1.2.1). Genes: glyA (CMUST_05560, A0A0G3H0U7)
  (6R)-5,10-methylene-5,6,7,8-tetrahydrofolate + glycine + H2O = (6S)-5,6,7,8-tetrahydrofolate + L-serine [RHEA:15481]
Member: methylenetetrahydrofolate reductase (NADH) (EC 1.5.1.54); methylenetetrahydrofolate reductase [NAD(P)H] (EC 1.5.1.20). Genes: CMUST_10920 (A0A0G3GZ92)
  (6S)-5-methyl-5,6,7,8-tetrahydrofolate + NAD(+) = (6R)-5,10-methylene-5,6,7,8-tetrahydrofolate + NADH + H(+) [RHEA:19821]
Member: formate--tetrahydrofolate ligase (EC 6.3.4.3). Genes: fhs (CMUST_08050, A0A0G3GZH8)
  (6S)-5,6,7,8-tetrahydrofolate + formate + ATP = (6R)-10-formyltetrahydrofolate + ADP + phosphate [RHEA:20221]
Member: methylenetetrahydrofolate dehydrogenase (NADP(+)) (EC 1.5.1.5); methenyltetrahydrofolate cyclohydrolase (EC 3.5.4.9). Genes: folD (CMUST_03015, A0A0G3H1F8)
  (6R)-5,10-methylene-5,6,7,8-tetrahydrofolate + NADP(+) = (6R)-5,10-methenyltetrahydrofolate + NADPH [RHEA:22812]
  (6R)-5,10-methenyltetrahydrofolate + H2O = (6R)-10-formyltetrahydrofolate + H(+) [RHEA:23700]
